Pyrimidine metabolism in Flavobacterium fluvii DSM 19978
Subsystem of EMBL GEMs Flavobacterium fluvii DSM 19978, a genome-scale metabolic model of Flavobacterium fluvii DSM 19978. It holds 4 reactions and 3 genes.
The model file names no subsystems; reactions are grouped by the subsystem or pathway that their identifiers have in BiGG, VMH, KEGG or MetaCyc, so a group may be only a fragment of its pathway.

- DCMP + H+ + H2O <-> DUMP + Ammonium in the cytosol. DCMP deaminase (EC 3.5.4.12), encoded by WP_073368174.1.
- Cytidine + ITP -> CMP + H+ + IDP in the cytosol. ITP:cytidine 5'-phosphotransferase (EC 2.7.1.48), encoded by WP_073369910.1.
- H+ + IDP + Phosphoenolpyruvate -> ITP + Pyruvate in the cytosol. Pyruvate kinase(5) (EC 2.7.1.40), encoded by WP_073367463.1.
- ITP + Uridine -> H+ + IDP + UMP in the cytosol. Uridine kinase (ITP:Uridine) (EC 2.7.1.48), encoded by WP_073369910.1.